Lipid IV(A) biosynthesis in Bradyrhizobium lablabi

Class: Glycolipid biosynthesis. Proteins placed by automatic annotation (unreviewed entries).

Sub-pathway: lipid IV(A) from (3R)-3-hydroxytetradecanoyl-[acyl-carrier-protein] and UDP-N-acetyl-alpha-D-glucosamine
Step 2 of 6: UDP-3-O-acyl-N-acetylglucosamine deacetylase (EC 3.5.1.108). Genes: lpxC (CQ14_37270, A0A0R3MBT2), lpxC (SAMN05444159_2215, A0A1M6P3V1)
  a UDP-3-O-[(3R)-3-hydroxyacyl]-N-acetyl-alpha-D-glucosamine + H2O = a UDP-3-O-[(3R)-3-hydroxyacyl]-alpha-D-glucosamine + acetate [RHEA:67816]
Step 6 of 6: tetraacyldisaccharide 4'-kinase (EC 2.7.1.130). Genes: lpxK (CQ14_16655, A0A0R3MGT9), lpxK (SAMN05444159_5250, A0A1M6YL80)
  a lipid A disaccharide + ATP = a lipid IVA + ADP + H(+) [RHEA:67840]
